Organism: Streptomyces monashensis. Proteins placed by automatic annotation (unreviewed entries).

Sub-pathway: (S)-tetrahydrodipicolinate from L-aspartate
Step 1 of 4: aspartate kinase (EC 2.7.2.4). Genes: BIV23_41095 (A0A1S2PA04)
  L-aspartate + ATP = 4-phospho-L-aspartate + ADP [RHEA:23776]
Step 2 of 4: aspartate-semialdehyde dehydrogenase (EC 1.2.1.11). Genes: asd (BIV23_41090, A0A1S2PB83), asd (BIV23_33860, A0A1S2PQL5)
  L-aspartate 4-semialdehyde + phosphate + NADP(+) = 4-phospho-L-aspartate + NADPH + H(+) [RHEA:24284]
Step 3 of 4: 4-hydroxy-tetrahydrodipicolinate synthase (EC 4.3.3.7). Genes: dapA (BIV23_16295, A0A1S2QG67), dapA (BIV23_04825, A0A1S2QMK0)
  L-aspartate 4-semialdehyde + pyruvate = (2S,4S)-4-hydroxy-2,3,4,5-tetrahydrodipicolinate + H2O + H(+) [RHEA:34171]
Step 4 of 4: 4-hydroxy-tetrahydrodipicolinate reductase (EC 1.17.1.8). Genes: dapB (BIV23_04850, A0A1S2QMY3)
  (S)-2,3,4,5-tetrahydrodipicolinate + NADP(+) + H2O = (2S,4S)-4-hydroxy-2,3,4,5-tetrahydrodipicolinate + NADPH + H(+) [RHEA:35331]
  (S)-2,3,4,5-tetrahydrodipicolinate + NAD(+) + H2O = (2S,4S)-4-hydroxy-2,3,4,5-tetrahydrodipicolinate + NADH + H(+) [RHEA:35323]

Sub-pathway: LL-2,6-diaminopimelate from (S)-tetrahydrodipicolinate (succinylase route)
Step 1 of 3: 2,3,4,5-tetrahydropyridine-2,6-dicarboxylate N-succinyltransferase (EC 2.3.1.117). Genes: dapD (BIV23_16285, A0A1S2QEM3)
  (S)-2,3,4,5-tetrahydrodipicolinate + succinyl-CoA + H2O = (S)-2-succinylamino-6-oxoheptanedioate + CoA [RHEA:17325]

Sub-pathway: DL-2,6-diaminopimelate from LL-2,6-diaminopimelate
Step 1 of 1: diaminopimelate epimerase (EC 5.1.1.7). Genes: dapF (BIV23_17600, A0A1S2QDU7)
  (2S,6S)-2,6-diaminopimelate = meso-2,6-diaminopimelate [RHEA:15393]

Sub-pathway: L-lysine from DL-2,6-diaminopimelate
Step 1 of 1: diaminopimelate decarboxylase (EC 4.1.1.20). Genes: lysA (BIV23_40940, A0A1S2P8L4), lysA (BIV23_39985, A0A1S2PCI0), lysA (BIV23_38395, A0A1S2PFR2)
  meso-2,6-diaminopimelate + H(+) = L-lysine + CO2 [RHEA:15101]

Pathway: L-lysine biosynthesis via DAP pathway (amino-acid biosynthesis) in Streptomyces monashensis.
